Osmoregulated periplasmic glucan (OPG) biosynthesis in Noviherbaspirillum autotrophicum

Class: Glycan metabolism. Proteins placed by automatic annotation (unreviewed entries).

Other members. Genes: opgH (TSA66_23905, A0A0C2BPG3), mdoG (TSA66_23910, A0A0C2BYV7)
